Organism: Streptomyces olivochromogenes. Proteins placed by automatic annotation (unreviewed entries).

Member: anhydro-N-acetylmuramic acid kinase (EC 2.7.1.170). Genes: anmK (SO3561_00465, A0A250V481)
  1,6-anhydro-N-acetyl-beta-muramate + ATP + H2O = N-acetyl-D-muramate 6-phosphate + ADP + H(+) [RHEA:24952]

Pathway: peptidoglycan recycling (cell wall biogenesis) in Streptomyces olivochromogenes.
